Pathway: Lysine biosynthesis - Tenacibaculum todarodis
KEGG pathway ten00300
Organism: Tenacibaculum todarodis (Prokaryotes > Bacteria > Bacteroidota > Tenacibaculum)
Genes are placed on KEGG's reference pathway by orthology. The organism may not use every step.
Class: Metabolism > Amino acid metabolism

Lysine biosynthesis, DAP aminotransferase pathway, aspartate => lysine (module M00527, complete in this genome):
1. L-Aspartate => 4-Phospho-L-aspartate. ATP + L-Aspartate <=> ADP + 4-Phospho-L-aspartate (R00480, EC 2.7.2.4). Catalysed by aspartate kinase: LPB136_10175; bifunctional aspartokinase / homoserine dehydrogenase 1: LPB136_03270, LPB136_13080.
2. 4-Phospho-L-aspartate => L-Aspartate 4-semialdehyde. L-Aspartate 4-semialdehyde + Orthophosphate + NADP+ <=> 4-Phospho-L-aspartate + NADPH + H+ (R02291, EC 1.2.1.11). Catalysed by aspartate-semialdehyde dehydrogenase: LPB136_10545.
3. L-Aspartate 4-semialdehyde => (2S,4S)-4-Hydroxy-2,3,4,5-tetrahydrodipicolinate. L-Aspartate 4-semialdehyde + Pyruvate <=> (2S,4S)-4-Hydroxy-2,3,4,5-tetrahydrodipicolinate + H2O (R10147, EC 4.3.3.7). Catalysed by 4-hydroxy-tetrahydrodipicolinate synthase: LPB136_01520.
4. (2S,4S)-4-Hydroxy-2,3,4,5-tetrahydrodipicolinate => 2,3,4,5-Tetrahydrodipicolinate. 2,3,4,5-Tetrahydrodipicolinate + NAD+ + H2O <=> (2S,4S)-4-Hydroxy-2,3,4,5-tetrahydrodipicolinate + NADH + H+ (R04198, EC 1.17.1.8). Catalysed by 4-hydroxy-tetrahydrodipicolinate reductase: LPB136_00995. Alternatively: 2,3,4,5-Tetrahydrodipicolinate + NADP+ + H2O <=> (2S,4S)-4-Hydroxy-2,3,4,5-tetrahydrodipicolinate + NADPH + H+ (R04199, EC 1.17.1.8). Catalysed by 4-hydroxy-tetrahydrodipicolinate reductase: LPB136_00995.
5. 2,3,4,5-Tetrahydrodipicolinate <=> LL-2,6-Diaminoheptanedioate. LL-2,6-Diaminoheptanedioate + 2-Oxoglutarate <=> 2,3,4,5-Tetrahydrodipicolinate + L-Glutamate + H2O (R07613, EC 2.6.1.83). Catalysed by LL-diaminopimelate aminotransferase: LPB136_12995.
6. LL-2,6-Diaminoheptanedioate <=> meso-2,6-Diaminoheptanedioate (R02735, EC 5.1.1.7). Catalysed by diaminopimelate epimerase: LPB136_01480.
7. meso-2,6-Diaminoheptanedioate => L-Lysine. meso-2,6-Diaminoheptanedioate <=> L-Lysine + CO2 (R00451, EC 4.1.1.20). Catalysed by diaminopimelate decarboxylase: LPB136_03925.

Lysine biosynthesis, succinyl-DAP pathway, aspartate => lysine (module M00016, partly present):
1. L-Aspartate => 4-Phospho-L-aspartate. Reaction R00480 (LPB136_10175, LPB136_03270, LPB136_13080), as in step 1 of module M00527.
2. 4-Phospho-L-aspartate => L-Aspartate 4-semialdehyde. Reaction R02291 (LPB136_10545), as in step 2 of module M00527.
3. L-Aspartate 4-semialdehyde => (2S,4S)-4-Hydroxy-2,3,4,5-tetrahydrodipicolinate. Reaction R10147 (LPB136_01520), as in step 3 of module M00527.
4. (2S,4S)-4-Hydroxy-2,3,4,5-tetrahydrodipicolinate => 2,3,4,5-Tetrahydrodipicolinate. Reaction R04198 (LPB136_00995), as in step 4 of module M00527. Alternatively: Reaction R04199 (LPB136_00995), as in step 4 of module M00527.
5. 2,3,4,5-Tetrahydrodipicolinate => N-Succinyl-2-L-amino-6-oxoheptanedioate. Succinyl-CoA + 2,3,4,5-Tetrahydrodipicolinate + H2O <=> CoA + N-Succinyl-2-L-amino-6-oxoheptanedioate (R04365, EC 2.3.1.117). Catalysed by 2,3,4,5-tetrahydropyridine-2,6-dicarboxylate N-succinyltransferase: LPB136_02945.
6. N-Succinyl-2-L-amino-6-oxoheptanedioate <=> N-Succinyl-LL-2,6-diaminoheptanedioate. N-Succinyl-LL-2,6-diaminoheptanedioate + 2-Oxoglutarate <=> N-Succinyl-2-L-amino-6-oxoheptanedioate + L-Glutamate (R04475, EC 2.6.1.17). Catalysed by acetylornithine/N-succinyldiaminopimelate aminotransferase: LPB136_11470, LPB136_04195.
7. N-Succinyl-LL-2,6-diaminoheptanedioate => LL-2,6-Diaminoheptanedioate. Reaction R02734. No gene is listed for this step.
8. LL-2,6-Diaminoheptanedioate <=> meso-2,6-Diaminoheptanedioate. Reaction R02735 (LPB136_01480), as in step 6 of module M00527.
9. meso-2,6-Diaminoheptanedioate => L-Lysine. Reaction R00451 (LPB136_03925), as in step 7 of module M00527.

Further reactions:
* meso-2,6-Diaminoheptanedioate => UDP-N-acetylmuramoyl-L-alanyl-gamma-D-glutamyl-meso-2,6-diaminopimelate. ATP + UDP-N-acetylmuramoyl-L-alanyl-D-glutamate + meso-2,6-Diaminoheptanedioate <=> ADP + Orthophosphate + UDP-N-acetylmuramoyl-L-alanyl-gamma-D-glutamyl-meso-2,6-diaminopimelate (R02788, EC 6.3.2.13). Catalysed by UDP-N-acetylmuramoyl-L-alanyl-D-glutamate--2,6-diaminopimelate ligase: LPB136_07760.
* UDP-N-acetylmuramoyl-L-alanyl-gamma-D-glutamyl-meso-2,6-diaminopimelate => UDP-N-acetylmuramoyl-L-alanyl-D-glutamyl-6-carboxy-L-lysyl-D-alanyl-D-alanine. ATP + UDP-N-acetylmuramoyl-L-alanyl-gamma-D-glutamyl-meso-2,6-diaminopimelate + D-Alanyl-D-alanine <=> ADP + Orthophosphate + UDP-N-acetylmuramoyl-L-alanyl-D-glutamyl-6-carboxy-L-lysyl-D-alanyl-D-alanine (R04617, EC 6.3.2.10). Catalysed by UDP-N-acetylmuramoyl-tripeptide--D-alanyl-D-alanine ligase: LPB136_06480.
* L-Homoserine <=> L-Aspartate 4-semialdehyde. L-Homoserine + NAD+ <=> L-Aspartate 4-semialdehyde + NADH + H+ (R01773, EC 1.1.1.3). Catalysed by bifunctional aspartokinase / homoserine dehydrogenase 1: LPB136_03270, LPB136_13080.
* L-Homoserine <=> L-Aspartate 4-semialdehyde. L-Homoserine + NADP+ <=> L-Aspartate 4-semialdehyde + NADPH + H+ (R01775, EC 1.1.1.3). Catalysed by bifunctional aspartokinase / homoserine dehydrogenase 1: LPB136_03270, LPB136_13080.

Compounds on the reference map, across all species:
Acetyl-CoA; 2-Oxoglutarate; L-Lysine; L-Aspartate; L-Homoserine; 2-Oxoadipate; L-Aspartate 4-semialdehyde; N6-(L-1,3-Dicarboxypropyl)-L-lysine; LL-2,6-Diaminoheptanedioate; meso-2,6-Diaminoheptanedioate; L-2-Aminoadipate; (R)-2-Hydroxybutane-1,2,4-tricarboxylate; 4-Phospho-L-aspartate; L-2-Amino-6-oxoheptanedioate; 2,3,4,5-Tetrahydrodipicolinate; (Z)-But-1-ene-1,2,4-tricarboxylate; L-2-Aminoadipate 6-semialdehyde; N6-Acetyl-LL-2,6-diaminoheptanedioate; N-Succinyl-LL-2,6-diaminoheptanedioate; N-Succinyl-2-L-amino-6-oxoheptanedioate; UDP-N-acetylmuramoyl-L-alanyl-gamma-D-glutamyl-meso-2,6-diaminopimelate; UDP-N-acetylmuramoyl-L-alanyl-D-glutamyl-6-carboxy-L-lysyl-D-alanyl-D-alanine; alpha-Aminoadipoyl-S-acyl enzyme; N-Acetyl-L-2-amino-6-oxopimelate; L-2-Aminoadipate adenylate; Homoisocitrate; L-Pyrrolysine; LysW-gamma-L-alpha-aminoadipate; LysW-gamma-L-alpha-aminoadipyl 6-phosphate; LysW-gamma-L-alpha-aminoadipate 6-semialdehyde; LysW-gamma-L-lysine; (2S,4S)-4-Hydroxy-2,3,4,5-tetrahydrodipicolinate; (2R,3R)-3-Methylornithine; (2R,3R)-3-Methylornithinyl-N6-lysine; (2R,3R)-3-Methylglutamyl-5-semialdehyde-N6-lysine

Modules complete in this genome:
* Lysine biosynthesis, DAP aminotransferase pathway, aspartate => lysine (M00527)

Related pathways:
* Glycolysis / Gluconeogenesis; Citrate cycle (TCA cycle); Alanine, aspartate and glutamate metabolism; Glycine, serine and threonine metabolism; Lysine degradation; Peptidoglycan biosynthesis; Pyruvate metabolism
